A KEGG organism pathway
Organism: Rahnella bonaserana (Prokaryotes > Bacteria > Enterobacteria > Rahnella)
Projected from a reference pathway through KEGG orthologs, so not all of it need apply to this organism.

Reaction sequence 1
(1) L-Aspartate => 4-Phospho-L-aspartate. ATP + L-Aspartate <=> ADP + 4-Phospho-L-aspartate (R00480, EC 2.7.2.4). Catalysed by aspartate kinase: lysC (QNM34_20790); bifunctional aspartokinase / homoserine dehydrogenase 1: thrA (QNM34_19340); bifunctional aspartokinase / homoserine dehydrogenase 2: QNM34_21890.
(2) 4-Phospho-L-aspartate => L-Aspartate 4-semialdehyde. L-Aspartate 4-semialdehyde + Orthophosphate + NADP+ <=> 4-Phospho-L-aspartate + NADPH + H+ (R02291, EC 1.2.1.11). Catalysed by aspartate-semialdehyde dehydrogenase: asd (QNM34_00920), asd (QNM34_10575).
(3) L-Aspartate 4-semialdehyde => (2S,4S)-4-Hydroxy-2,3,4,5-tetrahydrodipicolinate. L-Aspartate 4-semialdehyde + Pyruvate <=> (2S,4S)-4-Hydroxy-2,3,4,5-tetrahydrodipicolinate + H2O (R10147, EC 4.3.3.7). Catalysed by 4-hydroxy-tetrahydrodipicolinate synthase: QNM34_09320, QNM34_10375, dapA (QNM34_13995), dapA (QNM34_16835), QNM34_21340.
(4) (2S,4S)-4-Hydroxy-2,3,4,5-tetrahydrodipicolinate => 2,3,4,5-Tetrahydrodipicolinate. 2,3,4,5-Tetrahydrodipicolinate + NAD+ + H2O <=> (2S,4S)-4-Hydroxy-2,3,4,5-tetrahydrodipicolinate + NADH + H+ (R04198, EC 1.17.1.8). Catalysed by 4-hydroxy-tetrahydrodipicolinate reductase: dapB (QNM34_19195). Alternatively: 2,3,4,5-Tetrahydrodipicolinate + NADP+ + H2O <=> (2S,4S)-4-Hydroxy-2,3,4,5-tetrahydrodipicolinate + NADPH + H+ (R04199, EC 1.17.1.8). Catalysed by 4-hydroxy-tetrahydrodipicolinate reductase: dapB.
(5) 2,3,4,5-Tetrahydrodipicolinate => N-Succinyl-2-L-amino-6-oxoheptanedioate. Succinyl-CoA + 2,3,4,5-Tetrahydrodipicolinate + H2O <=> CoA + N-Succinyl-2-L-amino-6-oxoheptanedioate (R04365, EC 2.3.1.117). Catalysed by 2,3,4,5-tetrahydropyridine-2,6-dicarboxylate N-succinyltransferase: dapD (QNM34_04395).
(6) N-Succinyl-2-L-amino-6-oxoheptanedioate <=> N-Succinyl-LL-2,6-diaminoheptanedioate. N-Succinyl-LL-2,6-diaminoheptanedioate + 2-Oxoglutarate <=> N-Succinyl-2-L-amino-6-oxoheptanedioate + L-Glutamate (R04475, EC 2.6.1.17). Catalysed by acetylornithine/N-succinyldiaminopimelate aminotransferase: QNM34_01335.
(7) N-Succinyl-LL-2,6-diaminoheptanedioate => LL-2,6-Diaminoheptanedioate. N-Succinyl-LL-2,6-diaminoheptanedioate + H2O <=> Succinate + LL-2,6-Diaminoheptanedioate (R02734, EC 3.5.1.18). Catalysed by succinyl-diaminopimelate desuccinylase: dapE (QNM34_16780).
(8) LL-2,6-Diaminoheptanedioate <=> meso-2,6-Diaminoheptanedioate (R02735, EC 5.1.1.7). Catalysed by diaminopimelate epimerase: dapF (QNM34_13255), dapF (QNM34_21530).
(9) meso-2,6-Diaminoheptanedioate => L-Lysine. meso-2,6-Diaminoheptanedioate <=> L-Lysine + CO2 (R00451, EC 4.1.1.20). Catalysed by diaminopimelate decarboxylase: lysA (QNM34_04135).

Further reactions
meso-2,6-Diaminoheptanedioate => UDP-N-acetylmuramoyl-L-alanyl-gamma-D-glutamyl-meso-2,6-diaminopimelate. ATP + UDP-N-acetylmuramoyl-L-alanyl-D-glutamate + meso-2,6-Diaminoheptanedioate <=> ADP + Orthophosphate + UDP-N-acetylmuramoyl-L-alanyl-gamma-D-glutamyl-meso-2,6-diaminopimelate (R02788, EC 6.3.2.13). Catalysed by UDP-N-acetylmuramoyl-L-alanyl-D-glutamate--2,6-diaminopimelate ligase: murE (QNM34_18985).
UDP-N-acetylmuramoyl-L-alanyl-gamma-D-glutamyl-meso-2,6-diaminopimelate => UDP-N-acetylmuramoyl-L-alanyl-D-glutamyl-6-carboxy-L-lysyl-D-alanyl-D-alanine. ATP + UDP-N-acetylmuramoyl-L-alanyl-gamma-D-glutamyl-meso-2,6-diaminopimelate + D-Alanyl-D-alanine <=> ADP + Orthophosphate + UDP-N-acetylmuramoyl-L-alanyl-D-glutamyl-6-carboxy-L-lysyl-D-alanyl-D-alanine (R04617, EC 6.3.2.10). Catalysed by UDP-N-acetylmuramoyl-tripeptide--D-alanyl-D-alanine ligase: murF (QNM34_18980).
L-Homoserine <=> L-Aspartate 4-semialdehyde. L-Homoserine + NAD+ <=> L-Aspartate 4-semialdehyde + NADH + H+ (R01773, EC 1.1.1.3). Catalysed by bifunctional aspartokinase / homoserine dehydrogenase 1: thrA; bifunctional aspartokinase / homoserine dehydrogenase 2: QNM34_21890.
L-Homoserine <=> L-Aspartate 4-semialdehyde. L-Homoserine + NADP+ <=> L-Aspartate 4-semialdehyde + NADPH + H+ (R01775, EC 1.1.1.3). Catalysed by bifunctional aspartokinase / homoserine dehydrogenase 1: thrA; bifunctional aspartokinase / homoserine dehydrogenase 2: QNM34_21890.

Name of this pathway: Lysine biosynthesis - Rahnella bonaserana
KEGG pathway rbon00300
Class: Metabolism > Amino acid metabolism

Modules complete in this genome
Lysine biosynthesis, succinyl-DAP pathway, aspartate => lysine (M00016)
